Organism: Algoriella xinjiangensis. Proteins placed by automatic annotation (unreviewed entries).

Sub-pathway: 7,8-dihydroneopterin triphosphate from GTP
Step 1 of 1: GTP cyclohydrolase I (EC 3.5.4.16). Genes: folE (SAMN05421738_103197, A0A1I4UDZ7)
  GTP + H2O = 7,8-dihydroneopterin 3'-triphosphate + formate + H(+) [RHEA:17473]

Pathway: 7,8-dihydroneopterin triphosphate biosynthesis (cofactor biosynthesis) in Algoriella xinjiangensis.
